Carbon fixation in photosynthetic organisms - Stutzerimonas zhaodongensis
KEGG pathway pzd00710
Organism: Stutzerimonas zhaodongensis (Prokaryotes > Bacteria > other Gammaproteobacteria > Stutzerimonas)
The steps and any description are KEGG's general ones. This genome's genes are matched to them by orthology.
Class: Metabolism > Energy metabolism

## Reductive pentose phosphate cycle (Calvin cycle) (module M00165, partly present)
(1) CO2 + D-Ribulose 1,5-bisphosphate => 3-Phospho-D-glycerate. Reaction R00024. No gene is listed for this step.
(2) 3-Phospho-D-glycerate => 3-Phospho-D-glyceroyl phosphate. ATP + 3-Phospho-D-glycerate <=> ADP + 3-Phospho-D-glyceroyl phosphate (R01512, EC 2.7.2.3). Catalysed by phosphoglycerate kinase: KQ248_06775.
(3) 3-Phospho-D-glyceroyl phosphate => D-Glyceraldehyde 3-phosphate. D-Glyceraldehyde 3-phosphate + Orthophosphate + NAD+ <=> 3-Phospho-D-glyceroyl phosphate + NADH + H+ (R01061, EC 1.2.1.12). Catalysed by glyceraldehyde 3-phosphate dehydrogenase (phosphorylating): gap (KQ248_01730), gap (KQ248_17355), KQ248_19390.
(4) D-Glyceraldehyde 3-phosphate <=> Glycerone phosphate (R01015, EC 5.3.1.1). Catalysed by triosephosphate isomerase (TIM): tpiA (KQ248_21515).
(5) D-Glyceraldehyde 3-phosphate + Glycerone phosphate => D-Fructose 1,6-bisphosphate. D-Fructose 1,6-bisphosphate <=> Glycerone phosphate + D-Glyceraldehyde 3-phosphate (R01068, EC 4.1.2.13). Catalysed by fructose-bisphosphate aldolase, class II: fba (KQ248_06790).
(6) D-Fructose 1,6-bisphosphate => D-Fructose 6-phosphate. D-Fructose 1,6-bisphosphate + H2O <=> D-Fructose 6-phosphate + Orthophosphate (R00762, EC 3.1.3.11). Catalysed by fructose-1,6-bisphosphatase I: KQ248_02705.
(7) D-Fructose 6-phosphate + D-Glyceraldehyde 3-phosphate <=> D-Erythrose 4-phosphate + D-Xylulose 5-phosphate (R01067, EC 2.2.1.1). Catalysed by transketolase: tkt (KQ248_06765).
(8) D-Erythrose 4-phosphate + Glycerone phosphate => Sedoheptulose 1,7-bisphosphate. Sedoheptulose 1,7-bisphosphate <=> Glycerone phosphate + D-Erythrose 4-phosphate (R01829, EC 4.1.2.13). Catalysed by fructose-bisphosphate aldolase, class II: fba.
(9) From the product of step 7: D-Erythrose 4-phosphate + D-Fructose 6-phosphate => Sedoheptulose 7-phosphate + D-Glyceraldehyde 3-phosphate. Sedoheptulose 7-phosphate + D-Glyceraldehyde 3-phosphate <=> D-Erythrose 4-phosphate + D-Fructose 6-phosphate (R08575, EC 2.2.1.2). Catalysed by transaldolase: tal (KQ248_17710).
(10) From the product of step 8: Sedoheptulose 1,7-bisphosphate => Sedoheptulose 7-phosphate. Reaction R01845. No gene is listed for this step.
(11) Sedoheptulose 7-phosphate + D-Glyceraldehyde 3-phosphate <=> D-Ribose 5-phosphate + D-Xylulose 5-phosphate (R01641, EC 2.2.1.1). Catalysed by transketolase: tkt.
(12) D-Ribose 5-phosphate <=> D-Ribulose 5-phosphate (R01056, EC 5.3.1.6). Catalysed by ribose 5-phosphate isomerase A: rpiA (KQ248_02145).
(13) From the product of step 11: D-Xylulose 5-phosphate => D-Ribulose 5-phosphate. D-Ribulose 5-phosphate <=> D-Xylulose 5-phosphate (R01529, EC 5.1.3.1). Catalysed by ribulose-phosphate 3-epimerase: rpe (KQ248_01090).
(14) D-Ribulose 5-phosphate => D-Ribulose 1,5-bisphosphate. Reaction R01523. No gene is listed for this step.

## C4-dicarboxylic acid cycle, phosphoenolpyruvate carboxykinase type (module M00170, partly present)
(1) Phosphoenolpyruvate => Oxaloacetate. Orthophosphate + Oxaloacetate <=> H2O + Phosphoenolpyruvate + CO2 (R00345, EC 4.1.1.31). Catalysed by phosphoenolpyruvate carboxylase: ppc (KQ248_11625).
(2) Oxaloacetate <=> L-Aspartate. Reaction R00355. No gene is listed for this step.
(3) L-Aspartate <=> Oxaloacetate. Reaction R00355. No gene is listed for this step.
(4) Oxaloacetate => Phosphoenolpyruvate. ATP + Oxaloacetate <=> ADP + Phosphoenolpyruvate + CO2 (R00341, EC 4.1.1.49). Catalysed by phosphoenolpyruvate carboxykinase (ATP): KQ248_05570.

## Further reactions
- (S)-Malate <=> Pyruvate + CO2. (S)-Malate + NADP+ <=> Pyruvate + CO2 + NADPH + H+ (R00216, EC 1.1.1.40). Catalysed by malate dehydrogenase (oxaloacetate-decarboxylating)(NADP+): KQ248_01430.
